Photosynthesis > photophosphorylation > chlororespiration > NADH dehydrogenase-like (NDH) complex
Beta vulgaris, MapMan bin assignment (PLAZA 5.0)

Identifier: 1.1.8.1
Parent bin: Photosynthesis > photophosphorylation > chlororespiration
Child terms with annotated genes: Photosynthesis > photophosphorylation > chlororespiration > NADH dehydrogenase-like (NDH) complex > membrane subcomplex M (8); Photosynthesis > photophosphorylation > chlororespiration > NADH dehydrogenase-like (NDH) complex > subcomplex A (8); Photosynthesis > photophosphorylation > chlororespiration > NADH dehydrogenase-like (NDH) complex > subcomplex B (5); Photosynthesis > photophosphorylation > chlororespiration > NADH dehydrogenase-like (NDH) complex > lumen subcomplex L (4); Photosynthesis > photophosphorylation > chlororespiration > NADH dehydrogenase-like (NDH) complex > electron donor-binding subcomplex E (4); Photosynthesis > photophosphorylation > chlororespiration > NADH dehydrogenase-like (NDH) complex > assembly and maintenance (17)

Photosynthesis > photophosphorylation > chlororespiration > NADH dehydrogenase-like (NDH) complex > membrane subcomplex M (8):
EL10Ac6g14288 EL10As15g24137 EL10As1g23050 EL10As15g24100 EL10Ac4g08618 EL10As28g24255 EL10As12g24023 EL10As15g24099

Photosynthesis > photophosphorylation > chlororespiration > NADH dehydrogenase-like (NDH) complex > subcomplex A (8):
EL10Ac1g01074 EL10Ac1g01365 EL10Ac6g15309 EL10Ac9g22714 EL10As12g24022 EL10As15g24143 EL10As1g23049 EL10As5g23625

Photosynthesis > photophosphorylation > chlororespiration > NADH dehydrogenase-like (NDH) complex > subcomplex B (5):
EL10Ac3g06300, EL10Ac3g06815, EL10Ac5g11044, EL10Ac6g14279, EL10Ac9g22045

Photosynthesis > photophosphorylation > chlororespiration > NADH dehydrogenase-like (NDH) complex > lumen subcomplex L (4):
EL10Ac4g07988 EL10Ac6g13239 EL10Ac6g13544 EL10Ac6g15067

Photosynthesis > photophosphorylation > chlororespiration > NADH dehydrogenase-like (NDH) complex > electron donor-binding subcomplex E (4):
EL10Ac5g10566 EL10Ac2g03792 EL10Ac1g00101 EL10Ac5g12919

Photosynthesis > photophosphorylation > chlororespiration > NADH dehydrogenase-like (NDH) complex > assembly and maintenance (17):
EL10Ac1g01492, EL10Ac1g02068, EL10Ac2g02475, EL10Ac2g03143, EL10Ac3g05595, EL10Ac3g05696, EL10Ac3g06815, EL10Ac4g07971, EL10Ac4g08900, EL10Ac4g09707, EL10Ac6g13892, EL10Ac7g16252, EL10Ac7g18077, EL10Ac8g18804, EL10Ac8g19312, EL10Ac8g20541, EL10Ac9g22554
